Organism: Utricularia gibba
Source: MapMan bin assignment (PLAZA 5.0)

DSP complex (5):
unitig_46.g18488, unitig_0.g561, unitig_578.g15909, unitig_32.g11142, unitig_22.g6110

MapMan bin: RNA processing > RNA 3'-end processing > snRNA maturation
Identifier: 16.3.2
Parent bin: RNA processing > RNA 3'-end processing
Child terms with annotated genes: RNA processing > RNA 3'-end processing > snRNA maturation > DSP snRNA processing complex (5)
